Plant polysaccharide degradation in Paeniclostridium sordellii SSCC33587
Subsystem of AGORA2 Paeniclostridium sordellii SSCC33587, a genome-scale metabolic model of Paeniclostridium sordellii SSCC33587, version 2.01. It holds 3 reactions and 1 gene.
Reactions are grouped by the subsystem they have in other AGORA2 strains.

reaction | equation | compartment | EC | gene rule | PMID
GALS3: a-galactosidase (melibiose) | H2O + Melibiose → D-Galactose + D-glucose | cytoplasm | 3.2.1.22 | Paeniclostridium_sordellii_SSCC33587__.RAST.CDS.622 | -
STYSGH: a-galactosidase (stachyose) | H2O + Stachyose ⇌ D-Galactose + Raffinose | cytoplasm | 3.2.1.22 | Paeniclostridium_sordellii_SSCC33587__.RAST.CDS.622 | -
RAFGH: Raffinose galactohydrolase | H2O + Raffinose → D-Galactose + Sucrose | cytoplasm | 3.2.1.22 | Paeniclostridium_sordellii_SSCC33587__.RAST.CDS.622 | -